A KEGG organism pathway
Organism: Entamoeba histolytica (Eukaryotes > Protists > Amoebozoa > Entamoeba)
Derived from the reference map by orthology, which does not show that the pathway is active here.

Reactions
  1-Phosphatidyl-D-myo-inositol => (GlcNAc)1 (Ino-P)1. UDP-N-acetyl-D-glucosamine + 1-Phosphatidyl-D-myo-inositol <=> UDP + G00143 (R05916, EC 2.4.1.198). Catalysed by phosphatidylinositol N-acetylglucosaminyltransferase subunit A: 9.t00084 (EHI_105870); phosphatidylinositol N-acetylglucosaminyltransferase subunit H: 83.t00006 (EHI_005920); phosphatidylinositol N-acetylglucosaminyltransferase subunit C: 80.t00011 (EHI_031520); phosphatidylinositol N-acetylglucosaminyltransferase subunit Q: 32.t00039 (EHI_069120); phosphatidylinositol N-acetylglucosaminyltransferase subunit P: 465.t00003 (EHI_126130).
  (GlcNAc)1 (Ino-P)1 => (GlcN)1 (Ino-P)1. G00143 + H2O <=> G00144 + Acetate (R05917, EC 3.5.1.89). Catalysed by N-acetylglucosaminylphosphatidylinositol deacetylase: 52.t00009 (EHI_015270).
  (GlcN)1 (Ino-P)1 => (GlcN)1 (Ino(acyl)-P)1. G00144 + Palmitoyl-CoA <=> G00145 + CoA (R05918, EC 2.3.-.-). Catalysed by glucosaminylphosphatidylinositol acyltransferase: 63.t00007 (EHI_031230).
  (GlcN)1 (Ino(acyl)-P)1 => (GlcN)1 (Ino(acyl)-P)1 (Man)1. Dolichyl phosphate D-mannose + G00145 <=> Dolichyl phosphate + G00146 (R05919, EC 2.4.1.-). Catalysed by GPI mannosyltransferase 1 subunit M: 248.t00010 (EHI_029580), 118.t00023 (EHI_103330); GPI mannosyltransferase 1 subunit X: 399.t00002 (EHI_130880).
  (GlcN)1 (Ino(acyl)-P)1 (Man)1 <=> (GlcN)1 (Ino(acyl)-P)1 (Man)2. G00146 + Dolichyl phosphate D-mannose <=> G13128 + Dolichyl phosphate (R12350, EC 2.4.1.-). Catalysed by GPI mannosyltransferase 2: 61.t00010 (EHI_068330).
  (GlcN)1 (Ino(acyl)-P)1 (Man)3 (EtN)1 (P)1 => (GlcN)1 (Ino(acyl)-P)1 (Man)3 (EtN)2 (P)2. Phosphatidylethanolamine + G00149 <=> 1,2-Diacyl-sn-glycerol + G13044 (R08107, EC 2.7.-.-). Catalysed by GPI ethanolamine phosphate transferase 3 subunit O: 105.t00028 (EHI_107320).
  (GlcN)1 (Ino(acyl)-P)1 (Man)4 (EtN)1 (P)1 + Phosphatidylethanolamine => (GlcN)1 (Ino(acyl)-P)1 (Man)4 (EtN)2 (P)2. Phosphatidylethanolamine + G00140 <=> 1,2-Diacyl-sn-glycerol + G00141 (R05923, EC 2.7.-.-). Catalysed by GPI ethanolamine phosphate transferase 3 subunit O: 105.t00028.

Other genes on the map
  299.t00007 (EHI_196400): hypothetical protein [K05289]
  103.t00026 (EHI_005120): hypothetical protein [K05291]
  92.t00008 (EHI_001830): hypothetical protein [K05292]
  117.t00034 (EHI_126280): hypothetical protein [K05293]

Compounds on the reference map, across all species
Palmitoyl-CoA; Ethanolamine phosphate; Phosphatidylethanolamine; 1-Phosphatidyl-D-myo-inositol; (GlcNAc)1 (Ino-P)1; (GlcN)1 (Ino-P)1; (GlcN)1 (Ino(acyl)-P)1; (GlcN)1 (Ino(acyl)-P)1 (Man)1; (GlcN)1 (Ino(acyl)-P)1 (Man)2 (EtN)1 (P)1; (GlcN)1 (Ino(acyl)-P)1 (Man)3 (EtN)1 (P)1; UDP-N-acetyl-D-glucosamine; Dolichyl phosphate D-mannose; 6-(alpha-D-glucosaminyl)-1D-myo-inositol; (GlcN)1 (Ino(acyl)-P)1 (Man)3 (EtN)2 (P)2; (GlcN)1 (Man)3 (EtN)2 (P)2 (protein)1 (Ino-P)1; (GlcN)1 (Ino(acyl)-P)1 (Man)2; (GlcN)1 (Ino(acyl)-P)1 (Man)3 (EtN)3 (P)3 (protein)1; (GlcN)1 (Man)3 (EtN)3 (P)3 (protein)1 (Ino-P)1; (GlcN)1 (Ino(acyl)-P)1 (Man)3 (EtN)3 (P)3

Name of this pathway: Glycosylphosphatidylinositol (GPI)-anchor biosynthesis - Entamoeba histolytica
KEGG pathway ehi00563
Class: Metabolism > Glycan biosynthesis and metabolism

Cell surface proteins can be attached to the cell membrane via the glycolipid structure called glycosylphosphatidylinositol (GPI) anchor. Hundreds of GPI-anchored proteins have been identified in many eukaryotes ranging from protozoa and fungi to mammals. All protein-linked GPI anchors share a common core structure, characterized by the substructure Man (a1-4) GlcN (a1-6) myo-inositol-1P-lipid. Biosynthesis of GPI anchors proceeds in three stages: (i) preassembly of a GPI precursor in the ER membrane, (ii) attachment of the GPI to the C-terminus of a newly synthesized protein in the lumen of the ER, and (iii) lipid remodeling and/or carbohydrate side-chain modifications in the ER and the Golgi. Defects of GPI anchor biosynthesis gene result in a genetic disorder, paroxysmal nocturnal hemoglobinuria.

Related pathways
  N-Glycan biosynthesis; Glycerophospholipid metabolism
